Sec pathway in Hydrogenibacillus N12

Genome GCF_019645935.1 (Bacilli); 7 of 9 orthologous groups present.

- SecA, Preprotein translocase subunit SecA (COG0653): K2M58_RS12750 (WP_289628250.1, 956 aa)
- SecE, Preprotein translocase subunit SecE (COG0690): K2M58_RS00545 (WP_066200403.1, 70 aa)
- SecG, Protein translocase subunit SecG (COG1314): K2M58_RS10925 (WP_220678907.1, 77 aa)
- SecY, Preprotein translocase subunit SecY (COG0201): K2M58_RS00730 (WP_220677891.1, 430 aa)
- Srp, Signal recognition particle GTPase Srp/Ffh (COG0541): K2M58_RS02710 (WP_220678180.1, 447 aa)
- FtsY, Signal recognition particle GTPase FtsY (COG0552): K2M58_RS02640 (WP_220678167.1, 320 aa)
- YidC, Membrane protein insertase Oxa1/YidC/SpoIIIJ (COG0706): K2M58_RS12435 (WP_220677799.1, 257 aa)
Not found in this genome: SecB (COG1952), Oxa1 (COG1422)
